Organism: Clupea harengus. Proteins placed by automatic annotation (unreviewed entries).

Member: phosphatidate phosphatase (EC 3.1.3.4); diacylglycerol diphosphate phosphatase (EC 3.6.1.75); 2-lysophosphatidate phosphatase (EC 3.1.3.106). Genes: plpp1a (A0A6P3VPE6)
  a 1,2-diacyl-sn-glycero-3-phosphate + H2O = a 1,2-diacyl-sn-glycerol + phosphate [RHEA:27429]
  an N-acylsphing-4-enine 1-phosphate + H2O = an N-acylsphing-4-enine + phosphate [RHEA:33743]
  N-(9Z-octadecenoyl)-ethanolamine phosphate + H2O = N-(9Z-octadecenoyl) ethanolamine + phosphate [RHEA:62160]
  1,2-di-(9Z-octadecenoyl)-sn-glycero-3-phosphate + H2O = 1,2-di-(9Z-octadecenoyl)-sn-glycerol + phosphate [RHEA:43244]
  1,2-dihexadecanoyl-sn-glycero-3-phosphate + H2O = 1,2-dihexadecanoyl-sn-glycerol + phosphate [RHEA:43236]
  a monoacyl-sn-glycero-3-phosphate + H2O = a monoacylglycerol + phosphate [RHEA:46736]
  sphing-4-enine 1-phosphate + H2O = sphing-4-enine + phosphate [RHEA:27518]
  (9Z)-octadecenoyl-sn-glycero-3-phosphate + H2O = (9Z-octadecenoyl)-glycerol + phosphate [RHEA:50884]
  N-(octanoyl)-sphing-4-enine-1-phosphate + H2O = N-octanoylsphing-4-enine + phosphate [RHEA:62040]
  1-(9Z-octadecenoyl)-sn-glycero-3-phosphate + H2O = 1-(9Z-octadecenoyl)-sn-glycerol + phosphate [RHEA:39835]
  a 1,2-diacyl-sn-glycerol 3-diphosphate + H2O = a 1,2-diacyl-sn-glycero-3-phosphate + phosphate + H(+) [RHEA:27449]
  a 1-acyl-sn-glycero-3-phosphate + H2O = a 1-acyl-sn-glycerol + phosphate [RHEA:33155]
  1-hexadecanoyl-2-(9Z-octadecenoyl)-sn-glycero-3-phosphate + H2O = 1-hexadecanoyl-2-(9Z-octadecenoyl)-sn-glycerol + phosphate [RHEA:41255]
Member: phosphatidate phosphatase (EC 3.1.3.4); diacylglycerol diphosphate phosphatase (EC 3.6.1.75); 2-lysophosphatidate phosphatase (EC 3.1.3.106). Genes: plpp1a (A0A6P3VNK6)
  a 1,2-diacyl-sn-glycero-3-phosphate + H2O = a 1,2-diacyl-sn-glycerol + phosphate [RHEA:27429]
  N-(octanoyl)-sphing-4-enine-1-phosphate + H2O = N-octanoylsphing-4-enine + phosphate [RHEA:62040]
  sphing-4-enine 1-phosphate + H2O = sphing-4-enine + phosphate [RHEA:27518]
  1,2-dihexadecanoyl-sn-glycero-3-phosphate + H2O = 1,2-dihexadecanoyl-sn-glycerol + phosphate [RHEA:43236]
  (9Z)-octadecenoyl-sn-glycero-3-phosphate + H2O = (9Z-octadecenoyl)-glycerol + phosphate [RHEA:50884]
  N-(9Z-octadecenoyl)-ethanolamine phosphate + H2O = N-(9Z-octadecenoyl) ethanolamine + phosphate [RHEA:62160]
  1,2-di-(9Z-octadecenoyl)-sn-glycero-3-phosphate + H2O = 1,2-di-(9Z-octadecenoyl)-sn-glycerol + phosphate [RHEA:43244]
  an N-acylsphing-4-enine 1-phosphate + H2O = an N-acylsphing-4-enine + phosphate [RHEA:33743]
  a monoacyl-sn-glycero-3-phosphate + H2O = a monoacylglycerol + phosphate [RHEA:46736]
  a 1,2-diacyl-sn-glycerol 3-diphosphate + H2O = a 1,2-diacyl-sn-glycero-3-phosphate + phosphate + H(+) [RHEA:27449]
  1-(9Z-octadecenoyl)-sn-glycero-3-phosphate + H2O = 1-(9Z-octadecenoyl)-sn-glycerol + phosphate [RHEA:39835]
  1-hexadecanoyl-2-(9Z-octadecenoyl)-sn-glycero-3-phosphate + H2O = 1-hexadecanoyl-2-(9Z-octadecenoyl)-sn-glycerol + phosphate [RHEA:41255]
  a 1-acyl-sn-glycero-3-phosphate + H2O = a 1-acyl-sn-glycerol + phosphate [RHEA:33155]
Member: phosphatidate phosphatase (EC 3.1.3.4); diacylglycerol diphosphate phosphatase (EC 3.6.1.75); 2-lysophosphatidate phosphatase (EC 3.1.3.106). Genes: LOC105890223 (A0A6P3VHS6)
  a 1,2-diacyl-sn-glycero-3-phosphate + H2O = a 1,2-diacyl-sn-glycerol + phosphate [RHEA:27429]
  N-(octanoyl)-sphing-4-enine-1-phosphate + H2O = N-octanoylsphing-4-enine + phosphate [RHEA:62040]
  N-(9Z-octadecenoyl)-ethanolamine phosphate + H2O = N-(9Z-octadecenoyl) ethanolamine + phosphate [RHEA:62160]
  (9Z)-octadecenoyl-sn-glycero-3-phosphate + H2O = (9Z-octadecenoyl)-glycerol + phosphate [RHEA:50884]
  1,2-di-(9Z-octadecenoyl)-sn-glycero-3-phosphate + H2O = 1,2-di-(9Z-octadecenoyl)-sn-glycerol + phosphate [RHEA:43244]
  a monoacyl-sn-glycero-3-phosphate + H2O = a monoacylglycerol + phosphate [RHEA:46736]
  1,2-dihexadecanoyl-sn-glycero-3-phosphate + H2O = 1,2-dihexadecanoyl-sn-glycerol + phosphate [RHEA:43236]
  an N-acylsphing-4-enine 1-phosphate + H2O = an N-acylsphing-4-enine + phosphate [RHEA:33743]
  sphing-4-enine 1-phosphate + H2O = sphing-4-enine + phosphate [RHEA:27518]
  a 1,2-diacyl-sn-glycerol 3-diphosphate + H2O = a 1,2-diacyl-sn-glycero-3-phosphate + phosphate + H(+) [RHEA:27449]
  1-(9Z-octadecenoyl)-sn-glycero-3-phosphate + H2O = 1-(9Z-octadecenoyl)-sn-glycerol + phosphate [RHEA:39835]
  1-hexadecanoyl-2-(9Z-octadecenoyl)-sn-glycero-3-phosphate + H2O = 1-hexadecanoyl-2-(9Z-octadecenoyl)-sn-glycerol + phosphate [RHEA:41255]
  a 1-acyl-sn-glycero-3-phosphate + H2O = a 1-acyl-sn-glycerol + phosphate [RHEA:33155]
Other members. Genes: lpcat1 (A0A6P3VKM1), lpcat2 (A0A6P3VVZ4), LOC105905509 (A0A6P3W3Z3), lpcat4 (A0A6P3WAB4), plpp5 (A0A6P8G1M5), plpp4 (A0A6P8G613)

Pathway: phospholipid metabolism (lipid metabolism) in Clupea harengus.
